Organism: Oryza sativa Kitaake
Source: MapMan bin assignment (PLAZA 5.0)

Genes assigned to this bin (1):
- OsKitaake03g126900

MapMan bin: Lipid metabolism > lipid trafficking > endoplasmic reticulum-plasma membrane lipid transfer > lipid transfer protein (ORP3a)
Identifier: 5.8.1.1
Parent bin: Lipid metabolism > lipid trafficking > endoplasmic reticulum-plasma membrane lipid transfer
